Pyridoxal 5'-phosphate biosynthesis in Penicillium flavigenum

Class: Cofactor biosynthesis. Proteins placed by automatic annotation (unreviewed entries).

Member: pyridoxal 5'-phosphate synthase (glutamine hydrolyzing) (EC 4.3.3.6). Genes: PENFLA_c014G07632 (A0A1V6T686)
  aldehydo-D-ribose 5-phosphate + D-glyceraldehyde 3-phosphate + L-glutamine = pyridoxal 5'-phosphate + L-glutamate + phosphate + 3 H2O + H(+) [RHEA:31507]
